L-arabinose degradation via L-ribulose in Arachidicoccus soli

Class: Carbohydrate degradation. Proteins placed by automatic annotation (unreviewed entries).

Sub-pathway: D-xylulose 5-phosphate from L-arabinose (bacterial route)
Step 1 of 3: L-arabinose isomerase (EC 5.3.1.4). Genes: araA (D6B99_08410, A0A386HPX7)
  beta-L-arabinopyranose = L-ribulose [RHEA:14821]
Step 2 of 3: ribulokinase (EC 2.7.1.16). Genes: D6B99_08420 (A0A386HNW1)
  L-ribulose + ATP = L-ribulose 5-phosphate + ADP + H(+) [RHEA:22072]
